Pathway: Riboflavin metabolism - Selaginella moellendorffii
KEGG pathway smo00740
Organism: Selaginella moellendorffii (Eukaryotes > Plants > other Vascular plants > Ferns)
Derived from the reference map by orthology, which does not show that the pathway is active here.
Class: Metabolism > Metabolism of cofactors and vitamins

[Riboflavin biosynthesis, plants and bacteria, GTP => riboflavin/FMN/FAD (module M00125, complete in this genome)]
1) GTP => 2,5-Diamino-6-(5-phospho-D-ribosylamino)pyrimidin-4(3H)-one. GTP + 4 H2O <=> Formate + 2,5-Diamino-6-(5-phospho-D-ribosylamino)pyrimidin-4(3H)-one + 2 Orthophosphate (R00425, EC 3.5.4.25). Catalysed by 3,4-dihydroxy 2-butanone 4-phosphate synthase / GTP cyclohydrolase II: SELMODRAFT_163744, SELMODRAFT_169117, SELMODRAFT_77333, SELMODRAFT_95163.
2) 2,5-Diamino-6-(5-phospho-D-ribosylamino)pyrimidin-4(3H)-one => 5-Amino-6-(5'-phosphoribosylamino)uracil. 2,5-Diamino-6-(5-phospho-D-ribosylamino)pyrimidin-4(3H)-one + H2O <=> 5-Amino-6-(5'-phosphoribosylamino)uracil + Ammonia (R03459, EC 3.5.4.26). Catalysed by diaminohydroxyphosphoribosylaminopyrimidine deaminase / 5-amino-6-(5-phosphoribosylamino)uracil reductase: SELMODRAFT_102410, SELMODRAFT_106737, SELMODRAFT_169709, SELMODRAFT_171495, SELMODRAFT_413953.
3) 5-Amino-6-(5'-phosphoribosylamino)uracil => 5-Amino-6-(5'-phospho-D-ribitylamino)uracil. 5-Amino-6-(5'-phospho-D-ribitylamino)uracil + NADP+ <=> 5-Amino-6-(5'-phosphoribosylamino)uracil + NADPH + H+ (R03458, EC 1.1.1.193). Catalysed by diaminohydroxyphosphoribosylaminopyrimidine deaminase / 5-amino-6-(5-phosphoribosylamino)uracil reductase: SELMODRAFT_102410, SELMODRAFT_106737, SELMODRAFT_169709, SELMODRAFT_171495, SELMODRAFT_413953.
4) 5-Amino-6-(5'-phospho-D-ribitylamino)uracil => 5-Amino-6-(1-D-ribitylamino)uracil. 5-Amino-6-(5'-phospho-D-ribitylamino)uracil + H2O <=> 5-Amino-6-(1-D-ribitylamino)uracil + Orthophosphate (R07280, EC 3.1.3.104). Catalysed by FMN hydrolase / 5-amino-6-(5-phospho-D-ribitylamino)uracil phosphatase: SELMODRAFT_112604, SELMODRAFT_78116; 5-amino-6-(5-phospho-D-ribitylamino)uracil phosphatase: SELMODRAFT_13935.
5) New starting compound: D-Ribulose 5-phosphate => L-3,4-Dihydroxybutan-2-one 4-phosphate. D-Ribulose 5-phosphate <=> L-3,4-Dihydroxybutan-2-one 4-phosphate + Formate (R07281, EC 4.1.99.12). Catalysed by 3,4-dihydroxy 2-butanone 4-phosphate synthase / GTP cyclohydrolase II: SELMODRAFT_163744, SELMODRAFT_169117, SELMODRAFT_77333, SELMODRAFT_95163.
6) 5-Amino-6-(1-D-ribitylamino)uracil + L-3,4-Dihydroxybutan-2-one 4-phosphate => 6,7-Dimethyl-8-(D-ribityl)lumazine. 5-Amino-6-(1-D-ribitylamino)uracil + L-3,4-Dihydroxybutan-2-one 4-phosphate <=> 6,7-Dimethyl-8-(D-ribityl)lumazine + 2 H2O + Orthophosphate (R04457, EC 2.5.1.78). Catalysed by 6,7-dimethyl-8-ribityllumazine synthase: SELMODRAFT_154058, SELMODRAFT_236176.
7) 6,7-Dimethyl-8-(D-ribityl)lumazine => Riboflavin. 2 6,7-Dimethyl-8-(D-ribityl)lumazine <=> Riboflavin + 5-Amino-6-(1-D-ribitylamino)uracil (R00066, EC 2.5.1.9). Catalysed by riboflavin synthase: SELMODRAFT_96865, SELMODRAFT_97172.
8) Riboflavin => FMN. ATP + Riboflavin <=> ADP + FMN (R00549, EC 2.7.1.26). Catalysed by riboflavin kinase / FMN hydrolase: SELMODRAFT_105011, SELMODRAFT_125384, SELMODRAFT_233432.
9) FMN => FAD. ATP + FMN <=> Diphosphate + FAD (R00161, EC 2.7.7.2). Catalysed by FAD synthetase: SELMODRAFT_56432, SELMODRAFT_56433.

[Further reactions]
- FMN => Riboflavin. FMN + H2O <=> Riboflavin + Orthophosphate (R00548, EC 3.1.3.102, 3.1.3.2). Catalysed by tartrate-resistant acid phosphatase type 5: SELMODRAFT_132000, SELMODRAFT_228150, SELMODRAFT_271959, SELMODRAFT_91117; FMN hydrolase / 5-amino-6-(5-phospho-D-ribitylamino)uracil phosphatase: SELMODRAFT_112604, SELMODRAFT_78116; riboflavin kinase / FMN hydrolase: SELMODRAFT_105011, SELMODRAFT_125384, SELMODRAFT_233432.
- FAD => FMN. FAD + H2O <=> AMP + FMN (R00160, EC 3.6.1.18, 3.6.1.9). Catalysed by ectonucleotide pyrophosphatase/phosphodiesterase family member 1/3: SELMODRAFT_99566; ADP-ribose/FAD diphosphatase: SELMODRAFT_127731, SELMODRAFT_80228.
- Prenol => Dimethylallyl phosphate. Prenol + ATP <=> Dimethylallyl phosphate + ADP (R12897, EC 2.7.1.-). Catalysed by hydroxyethylthiazole kinase: SELMODRAFT_119740, SELMODRAFT_172611, SELMODRAFT_450998, SELMODRAFT_450999.

[Modules complete in this genome]
- Riboflavin biosynthesis, plants and bacteria, GTP => riboflavin/FMN/FAD (M00125)
